A KEGG organism pathway
Organism: Ketogulonicigenium vulgare Y25 (Prokaryotes > Bacteria > Alphaproteobacteria > Ketogulonicigenium)
The steps and any description are KEGG's general ones. This genome's genes are matched to them by orthology.

Reactions
Trinitrotoluene => 4-Hydroxylamino-2,6-dinitrotoluene. Trinitrotoluene + 2 NADPH + 2 H+ <=> 4-Hydroxylamino-2,6-dinitrotoluene + 2 NADP+ + H2O (R08014, EC 1.-.-.-). Catalysed by N-ethylmaleimide reductase: EIO_2710.
Trinitrotoluene => 4-Hydroxylamino-2,6-dinitrotoluene. Trinitrotoluene + 2 NADH + 2 H+ <=> 4-Hydroxylamino-2,6-dinitrotoluene + 2 NAD+ + H2O (R08017, EC 1.-.-.-). Catalysed by N-ethylmaleimide reductase: EIO_2710.
Trinitrotoluene => 2-Hydroxylamino-4,6-dinitrotoluene. Trinitrotoluene + 2 NADH + 2 H+ <=> 2-Hydroxylamino-4,6-dinitrotoluene + 2 NAD+ + H2O (R08042, EC 1.-.-.-). Catalysed by N-ethylmaleimide reductase: EIO_2710.

The pathway described above: Nitrotoluene degradation - Ketogulonicigenium vulgare Y25
KEGG pathway kvu00633
Class: Metabolism > Xenobiotics biodegradation and metabolism
